Putrescine degradation in Certhia familiaris

Class: Amine and polyamine degradation. Proteins placed by automatic annotation (unreviewed entries).

Sub-pathway: N-acetylputrescine from putrescine
Step 1 of 1: diamine N-acetyltransferase (EC 2.3.1.57). Genes: Sat1 (CERFAM_R07464, A0A851S027)
  an alkane-alpha,omega-diamine + acetyl-CoA = an N-acetylalkane-alpha,omega-diamine + CoA + H(+) [RHEA:11116]
  spermine + acetyl-CoA = N(1)-acetylspermine + CoA + H(+) [RHEA:33099]
  spermidine + acetyl-CoA = N(1)-acetylspermidine + CoA + H(+) [RHEA:28150]
